Methylglyoxal degradation in Mesorhizobium hungaricum

Class: Secondary metabolite metabolism. Proteins placed by automatic annotation (unreviewed entries).

Sub-pathway: (R)-lactate from methylglyoxal
Step 2 of 2: hydroxyacylglutathione hydrolase (EC 3.1.2.6). Genes: gloB (QV13_28875, A0A1C2DFE9)
  an S-(2-hydroxyacyl)glutathione + H2O = a 2-hydroxy carboxylate + glutathione + H(+) [RHEA:21864]

Not placed at a step:
Other members. Genes: QV13_18440 (A0A1C2DKA9)
